One subsystem of Klebsiella_quasipneumoniae_IF2SW_P1 (RamanLab/Metabolic-Modelling-of-the-ISS-Microbiome), a genome-scale metabolic model of Klebsiella quasipneumoniae: 3 reactions.
The model file names no subsystems; reactions are grouped by the subsystem or pathway that their identifiers have in BiGG, VMH, KEGG or MetaCyc, so a group may be only a fragment of its pathway.

1. Undecaprenyl-diphosphate phosphohydrolase, EC 3.6.1.27
   Bactoprenyl diphosphate + H2O -> 2 H+ + Undecaprenylphosphate + Phosphate  (cytosol)
   Rhea 28095, 28097; KEGG R05627; MetaNetX MNXR134586, MNXR109723

2. UDP-N-acetylmuramoyl-L-alanyl-gamma-D-glutamyl-meso-2,6-diaminopimeloyl-D-alanyl-D-alanine:undecaprenyl-phosphate phospho-N-acetylmuramoyl-pentapeptide-transferase, EC 2.7.8.13
   UDP-N-acetylmuramoyl-L-alanyl-D-glutamyl-6-carboxy-L-lysyl-D-alanyl- D-alanine + Undecaprenylphosphate -> UMP + Undecaprenyl-diphospho-N-acetylmuramoyl-L-alanyl-D-glutamyl-meso-2-6-diaminopimeloyl-D-alanyl-D-alanine  (cytosol)
   Rhea 28389, 28387; KEGG R05630; MetaNetX MNXR139385, MNXR142080

3. UDP-N-acetyl-D-glucosamine:undecaprenyl-diphospho-N-acetylmuramoyl-L-alanyl-gamma-D-glutamyl-meso-2,6-diaminopimeloyl-D-alanyl-D-alanine 4-beta-N-acetylglucosaminlytransferase, EC 2.4.1.227
   UDP-N-acetylglucosamine + Undecaprenyl-diphospho-N-acetylmuramoyl-L-alanyl-D-glutamyl-meso-2-6-diaminopimeloyl-D-alanyl-D-alanine -> UDP + Undecaprenyl-diphospho-N-acetylmuramoyl--N-acetylglucosamine-L-ala-D-glu-meso-2-6-diaminopimeloyl-D-ala-D-ala  (cytosol)
   Rhea 31230; KEGG R05032; MetaNetX MNXR105037, MNXR139325

Subsystem: Peptidoglycan biosynthesis